A KEGG organism pathway
Organism: Qipengyuania aurantiaca (Prokaryotes > Bacteria > Alphaproteobacteria > Qipengyuania)
Projected from a reference pathway through KEGG orthologs, so not all of it need apply to this organism.
Only part of this genome's gene assignments is listed here.

Reactions
- Acetyl-CoA <=> Acetoacetyl-CoA. 2 Acetyl-CoA <=> CoA + Acetoacetyl-CoA (R00238, EC 2.3.1.9). Catalysed by acetyl-CoA C-acetyltransferase: K3148_01490, K3148_06860, K3148_10850, K3148_12770.
- Acetoacetate <=> (R)-3-Hydroxybutanoate. (R)-3-Hydroxybutanoate + NAD+ <=> Acetoacetate + NADH + H+ (R01361, EC 1.1.1.30). Catalysed by 3-hydroxybutyrate dehydrogenase: K3148_13105.
- Succinate semialdehyde => Succinate. Succinate semialdehyde + NAD+ + H2O <=> Succinate + NADH + H+ (R00713, EC 1.2.1.16). Catalysed by succinate-semialdehyde dehydrogenase / glutarate-semialdehyde dehydrogenase: K3148_01010, K3148_04375.
- Succinate semialdehyde => Succinate. Succinate semialdehyde + NADP+ + H2O <=> Succinate + NADPH + H+ (R00714, EC 1.2.1.16, 1.2.1.79). Catalysed by succinate-semialdehyde dehydrogenase / glutarate-semialdehyde dehydrogenase: K3148_01010, K3148_04375.
- Acetoacetate <=> Acetoacetyl-CoA. Succinyl-CoA + Acetoacetate <=> Succinate + Acetoacetyl-CoA (R00410, EC 2.8.3.5). Catalysed by 3-oxoacid CoA-transferase subunit A: K3148_04255; 3-oxoacid CoA-transferase subunit B: K3148_04270.
- Succinate <=> Fumarate. Quinone + Succinate <=> Hydroquinone + Fumarate (R02164, EC 1.3.5.1). Catalysed by succinate dehydrogenase flavoprotein subunit: sdhA (K3148_13150); succinate dehydrogenase iron-sulfur subunit: K3148_12870; succinate dehydrogenase cytochrome b subunit: sdhC (K3148_13160); succinate dehydrogenase membrane anchor subunit: sdhD (K3148_13155).
- Pyruvate => (S)-2-Acetolactate. (S)-2-Acetolactate + CO2 <=> 2 Pyruvate (R00226, EC 2.2.1.6). Catalysed by acetolactate synthase I/II/III large subunit: K3148_10730, ilvB (K3148_13715); acetolactate synthase I/III small subunit: ilvN (K3148_13725).
- Pyruvate => Acetyl-CoA. 2 Reduced ferredoxin + Acetyl-CoA + CO2 + 2 H+ <=> 2 Oxidized ferredoxin + Pyruvate + CoA (R01196, EC 1.2.7.11). Catalysed by 2-oxoglutarate/2-oxoacid ferredoxin oxidoreductase subunit alpha: K3148_13070; 2-oxoglutarate/2-oxoacid ferredoxin oxidoreductase subunit beta: K3148_13065.
- Crotonoyl-CoA <=> (S)-3-Hydroxybutanoyl-CoA. (S)-3-Hydroxybutanoyl-CoA <=> Crotonoyl-CoA + H2O (R03026, EC 4.2.1.17). Catalysed by enoyl-CoA hydratase: K3148_02935.
- (S)-3-Hydroxybutanoyl-CoA <=> Acetoacetyl-CoA. (S)-3-Hydroxybutanoyl-CoA + NADP+ <=> Acetoacetyl-CoA + NADPH + H+ (R01976, EC 1.1.1.157). Catalysed by 3-hydroxybutyryl-CoA dehydrogenase: K3148_04420.
- (R)-3-Hydroxybutanoyl-CoA <=> Acetoacetyl-CoA. (R)-3-Hydroxybutanoyl-CoA + NADP+ <=> Acetoacetyl-CoA + NADPH + H+ (R01977, EC 1.1.1.36). Catalysed by acetoacetyl-CoA reductase: phbB (K3148_06035).
- (R)-3-Hydroxybutanoyl-CoA <=> Poly-beta-hydroxybutyrate. n (R)-3-Hydroxybutanoyl-CoA <=> Poly-beta-hydroxybutyrate + n CoA (R04254, EC 2.3.1.304). Catalysed by poly[(R)-3-hydroxyalkanoate] polymerase subunit PhaC: phaC (K3148_08310), K3148_13285.
- Poly-beta-hydroxybutyrate <=> (R)-3-((R)-3-Hydroxybutanoyloxy)butanoate. Poly-beta-hydroxybutyrate + H2O <=> Poly[(R)-3-hydroxybutanoate]x + (R)-3-((R)-3-Hydroxybutanoyloxy)butanoate (R05118, EC 3.1.1.75). Catalysed by poly(3-hydroxybutyrate) depolymerase: phaZ (K3148_06900).

Name of this pathway: Butanoate metabolism - Qipengyuania aurantiaca
KEGG pathway qar00650
Class: Metabolism > Carbohydrate metabolism
